Organism: Umbelopsis isabellina. Proteins placed by automatic annotation (unreviewed entries).

Sub-pathway: CTP from UDP
Step 2 of 2: CTP synthase (glutamine hydrolyzing) (EC 6.3.4.2). Genes: INT43_000749 (A0A8H7UGF2)
  UTP + L-glutamine + ATP + H2O = CTP + L-glutamate + ADP + phosphate + 2 H(+) [RHEA:26426]

Pathway: CTP biosynthesis via de novo pathway (pyrimidine metabolism) in Umbelopsis isabellina.
